# Monobactam biosynthesis - Microbacterium phosphatis
KEGG pathway mphs00261
Organism: Microbacterium phosphatis (Prokaryotes > Bacteria > Actinomycetota > Microbacterium)
Derived from the reference map by orthology, which does not show that the pathway is active here.
Only part of this genome's gene assignments is listed here.
Class: Metabolism > Biosynthesis of other secondary metabolites

Monobactams are beta-lactam antibiotics containing a monocyclic beta-lactam nucleus, which is structurally different from penicillin and cephalosporin core structures with another fused ring. This diagram shows biosynthesis of nocardicin A, a naturally occurring monobactam, via the pentapeptide formed by condensation of L-4-hydroxyphenylglycine (L-pHPG), L-arginine and L-serine. Other naturally occurring monobactams are also shown but the biosynthetic pathway is not yet fully characterized. Sulfazecin and other 3-aminomonobactamic acid derivatives are derived from serine or threonine, and tabtoxinine-beta-lactam is a phytotoxin. Aztreonam, a synthetic monobactam originally isolated as SQ 26,180 from Chromobacterium violaceum, is the first clinically used monobactam.

Reactions:
Sulfate => Adenylyl sulfate. ATP + Sulfate <=> Diphosphate + Adenylyl sulfate (R00529, EC 2.7.7.4). Catalysed by sulfate adenylyltransferase subunit 2: cysD (ACOKGD_08315).
(2S,4S)-4-Hydroxy-2,3,4,5-tetrahydrodipicolinate => 2,3,4,5-Tetrahydrodipicolinate. 2,3,4,5-Tetrahydrodipicolinate + NAD+ + H2O <=> (2S,4S)-4-Hydroxy-2,3,4,5-tetrahydrodipicolinate + NADH + H+ (R04198, EC 1.17.1.8). Catalysed by 4-hydroxy-tetrahydrodipicolinate reductase: dapB (ACOKGD_04370).
(2S,4S)-4-Hydroxy-2,3,4,5-tetrahydrodipicolinate => 2,3,4,5-Tetrahydrodipicolinate. 2,3,4,5-Tetrahydrodipicolinate + NADP+ + H2O <=> (2S,4S)-4-Hydroxy-2,3,4,5-tetrahydrodipicolinate + NADPH + H+ (R04199, EC 1.17.1.8). Catalysed by 4-hydroxy-tetrahydrodipicolinate reductase: dapB.
